Isoprenoid biosynthesis in Candidatus Hydrogenosomobacter endosymbioticus

Genome GCF_021654655.1 (Alphaproteobacteria); 1 of 18 orthologous groups present.

- GpsA, Glycerol-3-phosphate dehydrogenase (COG0240; EC 1.1.1.94): HYD_RS01205 (WP_236865510.1, 330 aa)
Not found in this genome: GlpA (COG0578), DAK1 (COG2376), GldA (COG0371), PksG (COG3425), HMG1 (COG1257), ERG12 (COG1577), ERG8 (COG3890), MVD1 (COG3407), Idi (COG1443), LldD (COG1304), Dxr (COG0743), IspA (COG0142), IspD (COG1211), IspE (COG1947), IspF (COG0245), IspG (COG0821), IspH (COG0761)
